LOC106304222 targets
Brassica oleracea, PlantRegMap

Product: probable WRKY transcription factor 3
Method: promoter motif matches that lie in conserved elements or pass the FunTFBS conservation filter

Targets with a functional binding site (FunTFBS) (64):
LOC106292475, LOC106292740, LOC106293444, LOC106293787, LOC106295354, LOC106295619, LOC106296217, LOC106298871, LOC106299028, LOC106299165, LOC106301760, LOC106302898, LOC106305278, LOC106307303, LOC106307920, LOC106308237, LOC106308756, LOC106309372, LOC106309450, LOC106309455, LOC106310007, LOC106310928, LOC106312713, LOC106313849, LOC106314315,
LOC106314600, LOC106314699, LOC106315470, LOC106316673, LOC106316982, LOC106317487, LOC106318659, LOC106319321, LOC106320005, LOC106320811, LOC106321076, LOC106323150, LOC106323674, LOC106324879, LOC106325744, LOC106325914, LOC106326299, LOC106326738, LOC106327086, LOC106327188, LOC106327660, LOC106329088, LOC106329491, LOC106331653, LOC106332148,
LOC106333061, LOC106333086, LOC106334828, LOC106335230, LOC106336627, LOC106336819, LOC106337564, LOC106338664, LOC106339226, LOC106339986, LOC106340231, LOC106341521, LOC106342986, LOC106344821

Targets with a motif in a conserved element (299):
atp1, cob, LOC106292336, LOC106292406, LOC106292793, LOC106293456, LOC106293774, LOC106293808, LOC106293841, LOC106294083, LOC106294090, LOC106295162, LOC106295211, LOC106295323, LOC106296330, LOC106296367, LOC106296824, LOC106296875, LOC106297908, LOC106297924, LOC106297956, LOC106298217, LOC106298330, LOC106298400, LOC106298521,
LOC106298523, LOC106298525, LOC106298654, LOC106298826, LOC106298839, LOC106299034, LOC106299113, LOC106300041, LOC106300516, LOC106300519, LOC106300578, LOC106300810, LOC106300894, LOC106300963, LOC106300964, LOC106301111, LOC106301283, LOC106301403, LOC106301901, LOC106302270, LOC106302530, LOC106303832, LOC106304019, LOC106304192, LOC106304499,
LOC106304582, LOC106304605, LOC106304721, LOC106305036, LOC106305374, LOC106305637, LOC106305709, LOC106305989, LOC106306017, LOC106306191, LOC106306373, LOC106306414, LOC106306504, LOC106306644, LOC106306668, LOC106306684, LOC106306687, LOC106306880, LOC106307001, LOC106307043, LOC106307093, LOC106307129, LOC106307203, LOC106307551, LOC106307853,
LOC106307877, LOC106307878, LOC106308067, LOC106308178, LOC106309192, LOC106309251, LOC106309968, LOC106309989, LOC106310028, LOC106310241, LOC106310290, LOC106310477, LOC106310585, LOC106310667, LOC106310676, LOC106310735, LOC106310787, LOC106310807, LOC106311606, LOC106311729, LOC106311879, LOC106311937, LOC106312127, LOC106312222, LOC106312302,
LOC106312362, LOC106312406, LOC106312515, LOC106312561, LOC106312624, LOC106312831, LOC106312832, LOC106313391, LOC106313392, LOC106313439, LOC106313469, LOC106313487, LOC106313670, LOC106313913, LOC106313997, LOC106314192, LOC106315366, LOC106315550, LOC106315647, LOC106315731, LOC106316030, LOC106316059, LOC106316269, LOC106316387, LOC106316436,
LOC106316671, LOC106316990, LOC106317139, LOC106317320, LOC106317812, LOC106318022, LOC106318062, LOC106318179, LOC106318184, LOC106318267, LOC106318283, LOC106318393, LOC106318924, LOC106319053, LOC106319406, LOC106319597, LOC106319680, LOC106319727, LOC106319759, LOC106320105, LOC106320327, LOC106320667, LOC106320914, LOC106321027, LOC106321038,
LOC106322418, LOC106322465, LOC106322979, LOC106323456, LOC106323498, LOC106323836, LOC106324256, LOC106324312, LOC106324542, LOC106324793, LOC106324870, LOC106324964, LOC106325244, LOC106325285, LOC106325321, LOC106325402, LOC106325407, LOC106325435, LOC106325466, LOC106325542, LOC106325568, LOC106325872, LOC106326112, LOC106326356, LOC106326360,
LOC106326454, LOC106326598, LOC106326612, LOC106326759, LOC106327090, LOC106327209, LOC106327302, LOC106327440, LOC106327456, LOC106327476, LOC106327487, LOC106327648, LOC106327734, LOC106327735, LOC106328014, LOC106328291, LOC106328641, LOC106328720, LOC106328866, LOC106329261, LOC106329288, LOC106329337, LOC106329363, LOC106329404, LOC106329468,
LOC106329470, LOC106329624, LOC106329717, LOC106329854, LOC106329855, LOC106329888, LOC106330117, LOC106330295, LOC106330623, LOC106331262, LOC106331269, LOC106331350, LOC106331432, LOC106331519, LOC106331530, LOC106331755, LOC106331843, LOC106332027, LOC106332177, LOC106332384, LOC106332415, LOC106332578, LOC106332935, LOC106333022, LOC106333174,
LOC106333296, LOC106333360, LOC106333544, LOC106333662, LOC106333761, LOC106333779, LOC106333976, LOC106334083, LOC106334101, LOC106334261, LOC106334544, LOC106334774, LOC106334846, LOC106335312, LOC106335389, LOC106335562, LOC106335742, LOC106335808, LOC106335973, LOC106336216, LOC106336218, LOC106336901, LOC106337195, LOC106337273, LOC106337964,
LOC106338564, LOC106338723, LOC106339058, LOC106339105, LOC106339220, LOC106339400, LOC106339861, LOC106340229, LOC106340401, LOC106340471, LOC106340580, LOC106340738, LOC106340924, LOC106340950, LOC106341215, LOC106341422, LOC106341607, LOC106341679, LOC106341849, LOC106341861, LOC106341911, LOC106341914, LOC106342121, LOC106342347, LOC106342497,
LOC106342859, LOC106343017, LOC106343023, LOC106343097, LOC106343286, LOC106343299, LOC106343334, LOC106343709, LOC106343717, LOC106343903, LOC106343957, LOC106343967, LOC106343993, LOC106344147, LOC106344279, LOC106344285, LOC106344472, LOC106344551, LOC106344949, LOC106344982, orf101d, TRNAA-AGC, TRNAF-GAA, TRNAP-UGG
